# Glycerophospholipid metabolism - Bacteroides hominis Tbg-22
KEGG pathway bhom00564
Organism: Bacteroides hominis Tbg-22
Derived from the reference map by orthology, which does not show that the pathway is active here.
Only part of this genome's gene assignments is listed here.
Class: Metabolism > Lipid metabolism

Reactions:
* Phosphatidylglycerol => Cardiolipin. 2 Phosphatidylglycerol <=> Cardiolipin + Glycerol (R07390, EC 2.7.8.-). Catalysed by cardiolipin synthase A/B: cls (OXB14_006770), cls (OXB14_020135).
